AGORA2 Bifidobacterium longum ERR2230120: Methionine and cysteine metabolism
Organism: Bifidobacterium longum ERR2230120
16 reactions and 14 genes.

- 5 Methyltetrahydropteroyltri L glutamate + S-Adenosyl-L-homocysteine + proton <=> S-Adenosyl-L-methionine + Tetrahydropteroyltri L glutamate in the cytosol. Methyltransferase (EC 2.1.1.-), encoded by ERR2230120.contigs.RAST.CDS.1101.
- S-Adenosyl-L-homocysteine + Water <=> Adenosine + L-homocysteine in the cytosol. Adenosylhomocysteinase (EC 3.3.1.1), encoded by ERR2230120.contigs.RAST.CDS.1346.
- O-Acetyl-L-homoserine + Reduced thioredoxin + thiosulfate(2-) <=> Acetate + proton + L-homocysteine + Sulfite + Oxidized thioredoxin in the cytosol. O-Acetyl-L-homoserine acetate-lyase (EC 2.5.1.49), encoded by ERR2230120.contigs.RAST.CDS.1699 or ERR2230120.contigs.RAST.CDS.585.
- L-homocysteine + L-serine => L-cystathionine + Water in the cytosol. Cystathionine Beta-Synthase (EC 4.2.1.22), encoded by ERR2230120.contigs.RAST.CDS.1388.
- L-cystathionine + Water => 2-Oxobutanoate + L-cysteine + Ammonium in the cytosol. Cystathionine G-Lyase (EC 4.4.1.1), encoded by ERR2230120.contigs.RAST.CDS.1387 or ERR2230120.contigs.RAST.CDS.584.
- L-cysteine + Water => Hydrogen sulfide + Ammonium + Pyruvate in the cytosol. Cysteine Desulfhydrase (EC 4.4.1.1), encoded by ERR2230120.contigs.RAST.CDS.584 or ERR2230120.contigs.RAST.CDS.1387.
- O-Acetyl-L-homoserine + Hydrogen sulfide => Acetate + proton + L-homocysteine in the cytosol. O-acetylhomoserine (thiol)-lyase (EC 2.5.1.49), encoded by ERR2230120.contigs.RAST.CDS.585 or ERR2230120.contigs.RAST.CDS.1699.
- 5 Methyltetrahydropteroyltri L glutamate + L-homocysteine => L-methionine + Tetrahydropteroyltri L glutamate in the cytosol. 5 methyltetrahydropteroyltriglutamate homocysteine S methyltransferase (EC 2.1.1.14), encoded by ERR2230120.contigs.RAST.CDS.1101.
- ATP + Water + L-methionine => S-Adenosyl-L-methionine + hydrogenphosphate + Diphosphate in the cytosol. Methionine Adenosyltransferase (EC 2.5.1.6), encoded by ERR2230120.contigs.RAST.CDS.476.
- L-Methionine Sulfoxide + Reduced thioredoxin <=> Water + L-methionine + Oxidized thioredoxin in the cytosol. L-methionine-S-oxide reductase, reversible (EC 1.8.4.13, 1.8.4.14), encoded by ERR2230120.contigs.RAST.CDS.1268.
- Hydrogen sulfide + O-Succinyl-L-homoserine => proton + L-homocysteine + Succinate in the cytosol. O-succinylhomoserine lyase (H2S), irreversible (EC 4.2.99.9), encoded by ERR2230120.contigs.RAST.CDS.1699 or ERR2230120.contigs.RAST.CDS.585.
- L-cystathionine + Water => L-homocysteine + Ammonium + Pyruvate in the cytosol. cystathionine b-lyase (EC 4.4.1.8), encoded by ERR2230120.contigs.RAST.CDS.664.
- S-Adenosyl-L-homocysteine + Water <=> Adenine + S-Ribosyl-L-homocysteine in the cytosol. S-adenosylhomocysteine nucleosidase reversible (EC 3.2.2.9), encoded by ERR2230120.contigs.RAST.CDS.1881 and ERR2230120.contigs.RAST.CDS.1881.
- S-Ribosyl-L-homocysteine => 4,5-dihydroxy-2,3-pentanedione + L-homocysteine in the cytosol. S-ribosylhomocysteine cleavage enzyme (EC 4.4.1.21), encoded by ERR2230120.contigs.RAST.CDS.1384.
- L-homoserine + Succinyl-CoA => Coenzyme A + O-Succinyl-L-homoserine in the cytosol. homoserine O-succinyltransferase (EC 2.3.1.46), encoded by ERR2230120.contigs.RAST.CDS.1927.
- L-serine => Ammonium + Pyruvate in the cytosol. L-Serine Ammonia-Lyase Ec:4.3.1.17, encoded by ERR2230120.contigs.RAST.CDS.1792 and ERR2230120.contigs.RAST.CDS.1792.

Genes: ERR2230120.contigs.RAST.CDS.1101, ERR2230120.contigs.RAST.CDS.1346, ERR2230120.contigs.RAST.CDS.1881, ERR2230120.contigs.RAST.CDS.585, ERR2230120.contigs.RAST.CDS.1699, ERR2230120.contigs.RAST.CDS.584, ERR2230120.contigs.RAST.CDS.1387, ERR2230120.contigs.RAST.CDS.664, ERR2230120.contigs.RAST.CDS.1388, ERR2230120.contigs.RAST.CDS.1927, ERR2230120.contigs.RAST.CDS.476, ERR2230120.contigs.RAST.CDS.1268, ERR2230120.contigs.RAST.CDS.1384, ERR2230120.contigs.RAST.CDS.1792